Lipopolysaccharide Biosynthesis / Recycling in Paenisporosarcina quisquiliarum SK 55
Subsystem of EMBL GEMs Paenisporosarcina quisquiliarum SK 55, a genome-scale metabolic model of Paenisporosarcina quisquiliarum SK 55. It holds 4 reactions.
The model file names no subsystems; reactions are grouped by the subsystem or pathway that their identifiers have in BiGG, VMH, KEGG or MetaCyc, so a group may be only a fragment of its pathway.

1. Galactosyltransferase LPS O antigen biosynthesis (OGLT)
   Undecaprenyl phosphate + UDPgalactose -> UMP + Undecaprenyl-diphosphate-galactose  (cytosol)

2. Rhamnosyl transferase LPS O antigen biosynthesis (ORLT)
   DTDP-L-rhamnose + Undecaprenyl-diphosphate-galactose -> DTDP + H+ + Undecaprenyl-diphosphate-galactose-rhamnose  (cytosol)

3. Mannosyl transferase LPS O antigen biosynthesis (OMLT)
   GDP-D-mannose + Undecaprenyl-diphosphate-galactose-rhamnose -> GDP + H+ + Undecaprenyl-diphosphate-galactose-rhamnose-mannose  (cytosol)

4. Abequosyl transferase LPS O antigen biosynthesis (OALT)
   Undecaprenyl-diphosphate-galactose-rhamnose-mannose + CDP-abequose -> CDP + H+ + Undecaprenyl diphosphate galactose-rhamnose-mannose-abequose  (cytosol)